Organism: Sphingobium subterraneum. Proteins placed by automatic annotation (unreviewed entries).

Member: preQ1 synthase (EC 1.7.1.13). Genes: queF (FHS92_001851, A0A841J195)
  7-aminomethyl-7-carbaguanine + 2 NADP(+) = 7-cyano-7-carbaguanine + 2 NADPH + 3 H(+) [RHEA:13409]
Member: tRNA-guanosine(34) preQ1 transglycosylase (EC 2.4.2.29). Genes: tgt (FHS92_002844, A0A841J2P4)
  7-aminomethyl-7-carbaguanine + guanosine(34) in tRNA = 7-aminomethyl-7-carbaguanosine(34) in tRNA + guanine [RHEA:24104]
Member: S-adenosylmethionine:tRNA ribosyltransferase-isomerase (EC 2.4.99.17). Genes: queA (FHS92_002585, A0A841J3B5)
  7-aminomethyl-7-carbaguanosine(34) in tRNA + S-adenosyl-L-methionine = epoxyqueuosine(34) in tRNA + adenine + L-methionine + 2 H(+) [RHEA:32155]
Member: epoxyqueuosine reductase (EC 1.17.99.6). Genes: queG (FHS92_002308, A0A841J0V6)
  epoxyqueuosine(34) in tRNA + AH2 = queuosine(34) in tRNA + A + H2O [RHEA:32159]

Pathway: tRNA-queuosine biosynthesis (trna modification) in Sphingobium subterraneum.
